Cell Envelope Biosynthesis in Pleomorphomonas oryzae DSM 16300
Subsystem of EMBL GEMs Pleomorphomonas oryzae DSM 16300, a genome-scale metabolic model of Pleomorphomonas oryzae DSM 16300. It holds 126 reactions and 47 genes.
The model file names no subsystems; reactions are grouped by the subsystem or pathway that their identifiers have in BiGG, VMH, KEGG or MetaCyc, so a group may be only a fragment of its pathway.

1. 3-oxoacyl-[acyl-carrier-protein] reductase (n-C4:0), EC 1.1.1.100
   Acetoacetyl-ACP + H+ + NADPH ⇌ (3R)-3-Hydroxyacyl-[acyl-carrier protein] + NADP+  (cytosol)
   Genes: WP_026790213.1 or WP_026790618.1 or WP_026790843.1 or WP_026792734.1 or WP_026792811.1 or WP_051228817.1

2. 3-hydroxyacyl-[acyl-carrier-protein] dehydratase (n-C4:0), EC 4.2.1.58
   (3R)-3-Hydroxyacyl-[acyl-carrier protein] → But-2-enoyl-[acyl-carrier protein] + H2O  (cytosol)
   Genes: WP_026791589.1 or WP_036838944.1

3. Enoyl-[acyl-carrier-protein] reductase (NADH) (n-C4:0), EC 2.3.1.-
   But-2-enoyl-[acyl-carrier protein] + H+ + NADH → Butyryl-ACP (n-C4:0ACP) + NAD+  (cytosol)
   Genes: WP_026789577.1 or WP_026791591.1

4. 3-oxoacyl-[acyl-carrier-protein] synthase (n-C6:0), EC 2.3.1.86
   Butyryl-ACP (n-C4:0ACP) + H+ + Malonyl-[acyl-carrier protein] → 3-Oxohexanoyl-[acyl-carrier protein] + Acyl carrier protein + CO2  (cytosol)
   Genes: WP_026791590.1 or WP_026792809.1 or WP_036840381.1

5. 3-oxoacyl-[acyl-carrier-protein] reductase (n-C6:0), EC 2.3.1.86
   3-Oxohexanoyl-[acyl-carrier protein] + H+ + NADPH ⇌ (R)-3-Hydroxyhexanoyl-[acyl-carrier protein] + NADP+  (cytosol)
   Genes: WP_026790213.1 or WP_026790618.1 or WP_026790843.1 or WP_026792734.1 or WP_026792811.1 or WP_051228817.1

6. 3-hydroxyacyl-[acyl-carrier-protein] dehydratase (n-C6:0), EC 4.2.1.59
   (R)-3-Hydroxyhexanoyl-[acyl-carrier protein] → H2O + Trans-Hex-2-enoyl-[acyl-carrier protein]  (cytosol)
   Genes: WP_026791589.1 or WP_036838944.1

7. Enoyl-[acyl-carrier-protein] reductase (NADH) (n-C6:0), EC 2.3.1.-
   H+ + NADH + Trans-Hex-2-enoyl-[acyl-carrier protein] → Hexanoyl-ACP (n-C6:0ACP) + NAD+  (cytosol)
   Genes: WP_026789577.1 or WP_026791591.1

8. 3-oxoacyl-[acyl-carrier-protein] synthase (n-C8:0), EC 2.3.1.86
   H+ + Hexanoyl-ACP (n-C6:0ACP) + Malonyl-[acyl-carrier protein] → 3-Oxooctanoyl-[acyl-carrier protein] + Acyl carrier protein + CO2  (cytosol)
   Genes: WP_026791590.1 or WP_026792809.1 or WP_036840381.1

9. 3-oxoacyl-[acyl-carrier-protein] reductase (n-C8:0), EC 2.3.1.86
   3-Oxooctanoyl-[acyl-carrier protein] + H+ + NADPH ⇌ (R)-3-Hydroxyoctanoyl-[acyl-carrier protein] + NADP+  (cytosol)
   Genes: WP_026790213.1 or WP_026790618.1 or WP_026790843.1 or WP_026792734.1 or WP_026792811.1 or WP_051228817.1

10. 3-hydroxyacyl-[acyl-carrier-protein] dehydratase (n-C8:0), EC 4.2.1.59
   (R)-3-Hydroxyoctanoyl-[acyl-carrier protein] → H2O + Trans-Oct-2-enoyl-[acyl-carrier protein]  (cytosol)
   Genes: WP_026791589.1 or WP_036838944.1

11. Enoyl-[acyl-carrier-protein] reductase (NADH) (n-C8:0), EC 2.3.1.-
   H+ + NADH + Trans-Oct-2-enoyl-[acyl-carrier protein] → NAD+ + Octanoyl-ACP (n-C8:0ACP)  (cytosol)
   Genes: WP_026789577.1 or WP_026791591.1

12. 3-oxoacyl-[acyl-carrier-protein] synthase (n-C10:0), EC 2.3.1.86
   H+ + Malonyl-[acyl-carrier protein] + Octanoyl-ACP (n-C8:0ACP) → 3-Oxodecanoyl-[acyl-carrier protein] + Acyl carrier protein + CO2  (cytosol)
   Genes: WP_026791590.1 or WP_026792809.1 or WP_036840381.1

13. 3-oxoacyl-[acyl-carrier-protein] reductase (n-C10:0), EC 2.3.1.86
   3-Oxodecanoyl-[acyl-carrier protein] + H+ + NADPH ⇌ (R)-3-Hydroxydecanoyl-[acyl-carrier protein] + NADP+  (cytosol)
   Genes: WP_026790213.1 or WP_026790618.1 or WP_026790843.1 or WP_026792734.1 or WP_026792811.1 or WP_051228817.1

14. 3-hydroxyacyl-[acyl-carrier-protein] dehydratase (n-C10:0), EC 4.2.1.59
   (R)-3-Hydroxydecanoyl-[acyl-carrier protein] → H2O + Trans-Dec-2-enoyl-[acyl-carrier protein]  (cytosol)
   Genes: WP_026791589.1 or WP_036838944.1

15. Enoyl-[acyl-carrier-protein] reductase (NADH) (n-C10:0), EC 2.3.1.-
   H+ + NADH + Trans-Dec-2-enoyl-[acyl-carrier protein] → Decanoyl-ACP (n-C10:0ACP) + NAD+  (cytosol)
   Genes: WP_026789577.1 or WP_026791591.1

16. 3-oxoacyl-[acyl-carrier-protein] synthase (n-C12:0), EC 2.3.1.86
   Decanoyl-ACP (n-C10:0ACP) + H+ + Malonyl-[acyl-carrier protein] → 3-Oxododecanoyl-[acyl-carrier protein] + Acyl carrier protein + CO2  (cytosol)
   Genes: WP_026791590.1 or WP_026792809.1 or WP_036840381.1

17. 3-oxoacyl-[acyl-carrier-protein] reductase (n-C12:0), EC 2.3.1.86
   3-Oxododecanoyl-[acyl-carrier protein] + H+ + NADPH ⇌ (R)-3-Hydroxydodecanoyl-[acyl-carrier protein] + NADP+  (cytosol)
   Genes: WP_026790213.1 or WP_026790618.1 or WP_026790843.1 or WP_026792734.1 or WP_026792811.1 or WP_051228817.1

18. 3-hydroxyacyl-[acyl-carrier-protein] dehydratase (n-C12:0), EC 4.2.1.59
   (R)-3-Hydroxydodecanoyl-[acyl-carrier protein] → H2O + Trans-Dodec-2-enoyl-[acyl-carrier protein]  (cytosol)
   Genes: WP_026791589.1 or WP_036838944.1

19. Enoyl-[acyl-carrier-protein] reductase (NADH) (n-C12:0), EC 2.3.1.-
   H+ + NADH + Trans-Dodec-2-enoyl-[acyl-carrier protein] → Dodecanoyl-ACP (n-C12:0ACP) + NAD+  (cytosol)
   Genes: WP_026789577.1 or WP_026791591.1

20. 3-oxoacyl-[acyl-carrier-protein] synthase (n-C14:0), EC 2.3.1.86
   Dodecanoyl-ACP (n-C12:0ACP) + H+ + Malonyl-[acyl-carrier protein] → 3-Oxotetradecanoyl-[acyl-carrier protein] + Acyl carrier protein + CO2  (cytosol)
   Genes: WP_026791590.1 or WP_026792809.1 or WP_036840381.1

21. 3-oxoacyl-[acyl-carrier-protein] reductase (n-C14:0), EC 2.3.1.86
   3-Oxotetradecanoyl-[acyl-carrier protein] + H+ + NADPH ⇌ (R)-3-Hydroxytetradecanoyl-[acyl-carrier protein] + NADP+  (cytosol)
   Genes: WP_026790213.1 or WP_026790618.1 or WP_026790843.1 or WP_026792734.1 or WP_026792811.1 or WP_051228817.1

22. 3-hydroxyacyl-[acyl-carrier-protein] dehydratase (n-C14:0), EC 4.2.1.59
   (R)-3-Hydroxytetradecanoyl-[acyl-carrier protein] → H2O + Trans-Tetradec-2-enoyl-[acyl-carrier protein]  (cytosol)
   Genes: WP_026791589.1 or WP_036838944.1

23. Enoyl-[acyl-carrier-protein] reductase (NADH) (n-C14:0), EC 2.3.1.-
   H+ + NADH + Trans-Tetradec-2-enoyl-[acyl-carrier protein] → Myristoyl-ACP (n-C14:0ACP) + NAD+  (cytosol)
   Genes: WP_026789577.1 or WP_026791591.1

24. 3-oxoacyl-[acyl-carrier-protein] synthase (n-C16:0), EC 2.3.1.86
   H+ + Malonyl-[acyl-carrier protein] + Myristoyl-ACP (n-C14:0ACP) → 3-Oxohexadecanoyl-[acyl-carrier protein] + Acyl carrier protein + CO2  (cytosol)
   Genes: WP_026791590.1 or WP_026792809.1 or WP_036840381.1

25. 3-oxoacyl-[acyl-carrier-protein] reductase (n-C16:0), EC 2.3.1.86
   3-Oxohexadecanoyl-[acyl-carrier protein] + H+ + NADPH ⇌ R-3-hydroxypalmitoyl-[acyl-carrier protein] + NADP+  (cytosol)
   Genes: WP_026790213.1 or WP_026790618.1 or WP_026790843.1 or WP_026792734.1 or WP_026792811.1 or WP_051228817.1

26. 3-hydroxyacyl-[acyl-carrier-protein] dehydratase (n-C16:0), EC 4.2.1.59
   R-3-hydroxypalmitoyl-[acyl-carrier protein] → H2O + Trans-Hexadec-2-enoyl-[acyl-carrier protein]  (cytosol)
   Genes: WP_026791589.1 or WP_036838944.1

27. Enoyl-[acyl-carrier-protein] reductase (NADH) (n-C16:0), EC 1.3.1.9
   H+ + NADH + Trans-Hexadec-2-enoyl-[acyl-carrier protein] → NAD+ + Palmitoyl-ACP (n-C16:0ACP)  (cytosol)
   Genes: WP_026789577.1 or WP_026791591.1

28. 3-oxoacyl-[acyl-carrier-protein] synthase (n-C18:0), EC 2.3.1.41
   H+ + Malonyl-[acyl-carrier protein] + Palmitoyl-ACP (n-C16:0ACP) → 3-Oxooctadecanoyl-[acyl-carrier protein] + Acyl carrier protein + CO2  (cytosol)
   Genes: WP_026791590.1 or WP_026792809.1 or WP_036840381.1

29. 3-oxoacyl-[acyl-carrier-protein] reductase (n-C18:0), EC 1.1.1.100
   3-Oxooctadecanoyl-[acyl-carrier protein] + H+ + NADPH ⇌ (R)-3-Hydroxyoctadecanoyl-[acyl-carrier protein] + NADP+  (cytosol)
   Genes: WP_026790213.1 or WP_026790618.1 or WP_026790843.1 or WP_026792734.1 or WP_026792811.1 or WP_051228817.1

30. 3-hydroxyacyl-[acyl-carrier-protein] dehydratase (n-C18:0), EC 4.2.1.61
   (R)-3-Hydroxyoctadecanoyl-[acyl-carrier protein] → H2O + Trans-octadec-2-enoyl-[acyl-carrier protein]  (cytosol)
   Genes: WP_026791589.1 or WP_036838944.1

31. Enoyl-[acyl-carrier-protein] reductase (NADH) (n-C18:0), EC 1.3.1.9
   H+ + NADH + Trans-octadec-2-enoyl-[acyl-carrier protein] → NAD+ + Octadecanoyl-ACP (n-C18:0ACP)  (cytosol)
   Genes: WP_026789577.1 or WP_026791591.1

32. Enoyl-[acyl-carrier-protein] reductase (NADPH) (n-C18:0), EC 1.3.1.10
   H+ + NADPH + Trans-octadec-2-enoyl-[acyl-carrier protein] → NADP+ + Octadecanoyl-ACP (n-C18:0ACP)  (cytosol)
   Genes: WP_026789577.1 or WP_026791591.1

33. Acyl-[acyl-carrier-protein] synthetase (n-C14:0), EC 6.2.1.20
   Acyl carrier protein + ATP + Tetradecanoate (n-C14:0) → AMP + Myristoyl-ACP (n-C14:0ACP) + Diphosphate  (cytosol)
   Genes: WP_026792994.1 or (WP_026792810.1 and WP_026792994.1)

34. Acyl-[acyl-carrier-protein] synthetase  (n-C14:1), EC 6.2.1.20
   Acyl carrier protein + ATP + Tetradecenoate (n-C14:1) → AMP + Diphosphate + Cis-tetradec-7-enoyl-[acyl-carrier protein] (n-C14:1)  (cytosol)
   Genes: WP_026792994.1 or (WP_026792810.1 and WP_026792994.1)

35. 3-oxoacyl-[acyl-carrier-protein] synthase (n-C16:1), EC 2.3.1.41
   H+ + Malonyl-[acyl-carrier protein] + Cis-tetradec-7-enoyl-[acyl-carrier protein] (n-C14:1) → 3-oxo-cis-palm-9-eoyl-[acyl-carrier protein] + Acyl carrier protein + CO2  (cytosol)
   Genes: WP_026791590.1 or WP_026792809.1 or WP_036840381.1

36. 3-oxoacyl-[acyl-carrier-protein] reductase (n-C16:1), EC 1.1.1.100
   3-oxo-cis-palm-9-eoyl-[acyl-carrier protein] + H+ + NADPH → (R)-3-hydroxy-cis-palm-9-eoyl-[acyl-carrier protein] + NADP+  (cytosol)
   Genes: WP_026790213.1 or WP_026790618.1 or WP_026790843.1 or WP_026792734.1 or WP_026792811.1 or WP_051228817.1

37. 3-hydroxyacyl-[acyl-carrier-protein] dehydratase (n-C16:1), EC 4.2.1.61
   (R)-3-hydroxy-cis-palm-9-eoyl-[acyl-carrier protein] → H2O + Trans-3-cis-9-palmitoleoyl-[acyl-carrier protein]  (cytosol)
   Genes: WP_026791589.1 or WP_036838944.1

38. Enoyl-[acyl-carrier-protein] reductase (NADH) (n-C16:1), EC 1.3.1.9
   H+ + NADH + Trans-3-cis-9-palmitoleoyl-[acyl-carrier protein] → Cis-hexadec-9-enoyl-[acyl-carrier protein] (n-C16:1) + NAD+  (cytosol)
   Genes: WP_026789577.1 or WP_026791591.1

39. 3-oxoacyl-[acyl-carrier-protein] synthase (n-C18:1), EC 2.3.1.179
   H+ + Cis-hexadec-9-enoyl-[acyl-carrier protein] (n-C16:1) + Malonyl-[acyl-carrier protein] → 3-oxo-cis-vacc-11-enoyl-[acyl-carrier protein] + Acyl carrier protein + CO2  (cytosol)
   Genes: WP_026791590.1 or WP_026792809.1 or WP_036840381.1

40. 3-oxoacyl-[acyl-carrier-protein] reductase (n-C18:1), EC 1.1.1.100
   3-oxo-cis-vacc-11-enoyl-[acyl-carrier protein] + H+ + NADPH → (R)-3-hydroxy-cis-vacc-11-enoyl-[acyl-carrier protein] + NADP+  (cytosol)
   Genes: WP_026790213.1 or WP_026790618.1 or WP_026790843.1 or WP_026792734.1 or WP_026792811.1 or WP_051228817.1

41. 3-hydroxyacyl-[acyl-carrier-protein] dehydratase (n-C18:1), EC 4.2.1.61
   (R)-3-hydroxy-cis-vacc-11-enoyl-[acyl-carrier protein] → H2O + Trans-3-cis-11-vacceoyl-[acyl-carrier protein]  (cytosol)
   Genes: WP_026791589.1 or WP_036838944.1

42. Enoyl-[acyl-carrier-protein] reductase (NADH) (n-C18:1), EC 1.3.1.9
   H+ + NADH + Trans-3-cis-11-vacceoyl-[acyl-carrier protein] → NAD+ + Cis-octadec-11-enoyl-[acyl-carrier protein] (n-C18:1)  (cytosol)
   Genes: WP_026789577.1 or WP_026791591.1

43. Enoyl-[acyl-carrier-protein] reductase (NADPH) (n-C18:1), EC 1.3.1.10
   H+ + NADPH + Trans-3-cis-11-vacceoyl-[acyl-carrier protein] → NADP+ + Cis-octadec-11-enoyl-[acyl-carrier protein] (n-C18:1)  (cytosol)
   Genes: WP_026789577.1 or WP_026791591.1

44. Acyl-[acyl-carrier-protein] synthetase  (n-C16:0), EC 6.2.1.20
   Acyl carrier protein + ATP + Hexadecanoate (n-C16:0) → AMP + Palmitoyl-ACP (n-C16:0ACP) + Diphosphate  (cytosol)
   Genes: WP_026792994.1 or (WP_026792810.1 and WP_026792994.1)

45. Acyl-[acyl-carrier-protein] synthetase  (n-C16:1)
   Acyl carrier protein + ATP + Hexadecenoate (n-C16:1) → AMP + Cis-hexadec-9-enoyl-[acyl-carrier protein] (n-C16:1) + Diphosphate  (cytosol)
   Genes: WP_026792994.1 or (WP_026792810.1 and WP_026792994.1)

46. Acyl-[acyl-carrier-protein] synthetase  (n-C18:1)
   Acyl carrier protein + ATP + Octadecenoate (n-C18:1) → AMP + Cis-octadec-11-enoyl-[acyl-carrier protein] (n-C18:1) + Diphosphate  (cytosol)
   Genes: WP_026792994.1 or (WP_026792810.1 and WP_026792994.1)

47. Acyl-[acyl-carrier-protein] synthetase  (n-C18:0), EC 6.2.1.20
   Acyl carrier protein + ATP + Octadecanoate (n-C18:0) → AMP + Octadecanoyl-ACP (n-C18:0ACP) + Diphosphate  (cytosol)
   Genes: WP_026792810.1 and WP_026792994.1

48. Acyl-[acyl-carrier-protein] synthetase  (n-C12:0), EC 6.2.1.
   Acyl carrier protein + ATP + Dodecanoate (n-C12:0) → AMP + Dodecanoyl-ACP (n-C12:0ACP) + Diphosphate  (cytosol)
   Genes: WP_026792810.1 and WP_026792994.1

49. Acyl-[acyl-carrier-protein] synthetase  (n-C10:0), EC 6.2.1.20
   Acyl carrier protein + ATP + Decanoate (n-C10:0) → AMP + Decanoyl-ACP (n-C10:0ACP) + Diphosphate  (cytosol)
   Genes: WP_026792810.1 and WP_026792994.1

50. Fatty-acyl-ACP hydrolase, EC 3.1.2.21
   Decanoyl-ACP (n-C10:0ACP) + H2O → Acyl carrier protein + Decanoate (n-C10:0) + H+  (cytosol)

51. Acyl-[acyl-carrier-protein] synthetase  (n-C8:0), EC 6.2.1.
   Acyl carrier protein + ATP + Octanoate (n-C8:0) → AMP + Octanoyl-ACP (n-C8:0ACP) + Diphosphate  (cytosol)
   Genes: WP_026792810.1 and WP_026792994.1

52. Fatty-acyl-ACP hydrolase, EC 3.1.2.21
   H2O + Octanoyl-ACP (n-C8:0ACP) → Acyl carrier protein + H+ + Octanoate (n-C8:0)  (cytosol)

53. Enoyl-[acyl-carrier-protein] reductase (NADPH) (n-C16:1), EC 1.3.1.10
   H+ + NADPH + Trans-3-cis-9-palmitoleoyl-[acyl-carrier protein] → Cis-hexadec-9-enoyl-[acyl-carrier protein] (n-C16:1) + NADP+  (cytosol)
   Genes: WP_026789577.1 or WP_026791591.1

54. Enoyl-[acyl-carrier-protein] reductase (NADPH) (n-C16:0), EC 1.3.1.10
   H+ + NADPH + Trans-Hexadec-2-enoyl-[acyl-carrier protein] → NADP+ + Palmitoyl-ACP (n-C16:0ACP)  (cytosol)
   Genes: WP_026789577.1 or WP_026791591.1

55. Enoyl-[acyl-carrier-protein] reductase (NADPH) (n-C14:0), EC 2.3.1.86
   H+ + NADPH + Trans-Tetradec-2-enoyl-[acyl-carrier protein] → Myristoyl-ACP (n-C14:0ACP) + NADP+  (cytosol)
   Genes: WP_026789577.1 or WP_026791591.1

56. Enoyl-[acyl-carrier-protein] reductase (NADPH) (n-C12:0), EC 2.3.1.86
   H+ + NADPH + Trans-Dodec-2-enoyl-[acyl-carrier protein] → Dodecanoyl-ACP (n-C12:0ACP) + NADP+  (cytosol)
   Genes: WP_026789577.1 or WP_026791591.1

57. Enoyl-[acyl-carrier-protein] reductase (NADPH) (n-C10:0), EC 2.3.1.86
   H+ + NADPH + Trans-Dec-2-enoyl-[acyl-carrier protein] → Decanoyl-ACP (n-C10:0ACP) + NADP+  (cytosol)
   Genes: WP_026789577.1 or WP_026791591.1

58. Trans-2-decenoyl-ACP isomerase
   Trans-Dec-2-enoyl-[acyl-carrier protein] ⇌ Cis-dec-3-enoyl-[acyl-carrier protein] (n-C10:1)  (cytosol)
   Genes: WP_026791589.1 or WP_036838944.1

59. 3-oxoacyl-[acyl-carrier-protein] synthase (n-C12:1), EC 2.3.1.41
   Cis-dec-3-enoyl-[acyl-carrier protein] (n-C10:1) + H+ + Malonyl-[acyl-carrier protein] → 3-oxo-cis-dodec-5-enoyl-[acyl-carrier protein] + Acyl carrier protein + CO2  (cytosol)
   Genes: WP_026791590.1 or WP_026792809.1 or WP_036840381.1

60. 3-oxoacyl-[acyl-carrier-protein] reductase (n-C12:1), EC 1.1.1.100
   3-oxo-cis-dodec-5-enoyl-[acyl-carrier protein] + H+ + NADPH → (R)-3-hydroxy-cis-dodec-5-enoyl-[acyl-carrier protein] + NADP+  (cytosol)
   Genes: WP_026790213.1 or WP_026790618.1 or WP_026790843.1 or WP_026792734.1 or WP_026792811.1 or WP_051228817.1

61. 3-hydroxyacyl-[acyl-carrier-protein] dehydratase (n-C12:1), EC 4.2.1.61
   (R)-3-hydroxy-cis-dodec-5-enoyl-[acyl-carrier protein] → H2O + Trans-3-cis-5-dodecenoyl-[acyl-carrier protein]  (cytosol)
   Genes: WP_026791589.1 or WP_036838944.1

62. Enoyl-[acyl-carrier-protein] reductase (NADH) (n-C12:1), EC 1.3.1.9
   H+ + NADH + Trans-3-cis-5-dodecenoyl-[acyl-carrier protein] → Cis-dodec-5-enoyl-[acyl-carrier protein] (n-C12:1) + NAD+  (cytosol)
   Genes: WP_026789577.1 or WP_026791591.1

63. 3-oxoacyl-[acyl-carrier-protein] synthase (n-C14:1), EC 2.3.1.41
   Cis-dodec-5-enoyl-[acyl-carrier protein] (n-C12:1) + H+ + Malonyl-[acyl-carrier protein] → 3-oxo-cis-myristol-7-eoyl-[acyl-carrier protein] + Acyl carrier protein + CO2  (cytosol)
   Genes: WP_026791590.1 or WP_026792809.1 or WP_036840381.1

64. 3-oxoacyl-[acyl-carrier-protein] reductase (n-C14:1), EC 1.1.1.100
   3-oxo-cis-myristol-7-eoyl-[acyl-carrier protein] + H+ + NADPH → (R)-3-hydroxy-cis-myristol-7-eoyl-[acyl-carrier protein] + NADP+  (cytosol)
   Genes: WP_026790213.1 or WP_026790618.1 or WP_026790843.1 or WP_026792734.1 or WP_026792811.1 or WP_051228817.1

65. 3-hydroxyacyl-[acyl-carrier-protein] dehydratase (n-C14:1), EC 4.2.1.61
   (R)-3-hydroxy-cis-myristol-7-eoyl-[acyl-carrier protein] → H2O + Trans-3-cis-7-myristoleoyl-[acyl-carrier protein]  (cytosol)
   Genes: WP_026791589.1 or WP_036838944.1

66. Enoyl-[acyl-carrier-protein] reductase (NADH) (n-C14:1), EC 1.3.1.9
   H+ + NADH + Trans-3-cis-7-myristoleoyl-[acyl-carrier protein] → NAD+ + Cis-tetradec-7-enoyl-[acyl-carrier protein] (n-C14:1)  (cytosol)
   Genes: WP_026789577.1 or WP_026791591.1

67. Enoyl-[acyl-carrier-protein] reductase (NADPH) (n-C14:1), EC 1.3.1.10
   H+ + NADPH + Trans-3-cis-7-myristoleoyl-[acyl-carrier protein] → NADP+ + Cis-tetradec-7-enoyl-[acyl-carrier protein] (n-C14:1)  (cytosol)
   Genes: WP_026789577.1 or WP_026791591.1

68. Enoyl-[acyl-carrier-protein] reductase (NADPH) (n-C12:1), EC 1.3.1.10
   H+ + NADPH + Trans-3-cis-5-dodecenoyl-[acyl-carrier protein] → Cis-dodec-5-enoyl-[acyl-carrier protein] (n-C12:1) + NADP+  (cytosol)
   Genes: WP_026789577.1 or WP_026791591.1

69. Enoyl-[acyl-carrier-protein] reductase (NADPH) (n-C8:0), EC 2.3.1.86
   H+ + NADPH + Trans-Oct-2-enoyl-[acyl-carrier protein] → NADP+ + Octanoyl-ACP (n-C8:0ACP)  (cytosol)
   Genes: WP_026789577.1 or WP_026791591.1

70. Enoyl-[acyl-carrier-protein] reductase (NADPH) (n-C6:0), EC 2.3.1.86
   H+ + NADPH + Trans-Hex-2-enoyl-[acyl-carrier protein] → Hexanoyl-ACP (n-C6:0ACP) + NADP+  (cytosol)
   Genes: WP_026789577.1 or WP_026791591.1

71. Enoyl-[acyl-carrier-protein] reductase (NADPH) (n-C4:0), EC 2.3.1.86
   But-2-enoyl-[acyl-carrier protein] + H+ + NADPH → Butyryl-ACP (n-C4:0ACP) + NADP+  (cytosol)
   Genes: WP_026789577.1 or WP_026791591.1

72. D-alanine-D-alanine ligase (reversible), EC 6.3.2.4
   2 D-Alanine + ATP ⇌ ADP + D-Alanyl-D-alanine + H+ + Phosphate  (cytosol)
   Genes: WP_026792815.1 or WP_026793028.1

73. UDP-N-acetylmuramoyl-L-alanyl-D-glutamyl-meso-2,6-diaminopimeloyl-D-alanyl-D-alanine synthetase, EC 6.3.2.10
   D-Alanyl-D-alanine + ATP + UDP-N-acetylmuramoyl-L-alanyl-D-gamma-glutamyl-meso-2,6-diaminopimelate → ADP + H+ + Phosphate + UDP-N-acetylmuramoyl-L-alanyl-D-glutamyl-meso-2,6-diaminopimeloyl-D-alanyl-D-alanine  (cytosol)

74. Phospho-N-acetylmuramoyl-pentapeptide-transferase (meso-2,6-diaminopimelate), EC 2.7.8.13
   Undecaprenyl phosphate + UDP-N-acetylmuramoyl-L-alanyl-D-glutamyl-meso-2,6-diaminopimeloyl-D-alanyl-D-alanine → Undecaprenyl-diphospho-N-acetylmuramoyl-L-alanyl-D-glutamyl-meso-2,6-diaminopimeloyl-D-alanyl-D-alanine + UMP  (cytosol)
   Genes: WP_026793034.1

75. UDP-N-acetylglucosamine-N-acetylmuramyl-(pentapeptide)pyrophosphoryl-undecaprenol N-acetylglucosamine transferase, EC 2.4.1.227
   UDP-N-acetyl-D-glucosamine + Undecaprenyl-diphospho-N-acetylmuramoyl-L-alanyl-D-glutamyl-meso-2,6-diaminopimeloyl-D-alanyl-D-alanine → H+ + Undecaprenyl-diphospho-N-acetylmuramoyl-(N-acetylglucosamine)-L-ala-D-glu-meso-2,6-diaminopimeloyl-D-ala-D-ala + UDP  (cytosol)
   Genes: WP_026793031.1

76. Ethanolamine ammonia-lyase, EC 4.3.1.7
   Ethanolamine → Acetaldehyde + Ammonium  (cytosol)
   Genes: WP_026790859.1 and WP_026790860.1

77. Fatty-acid-CoA ligase (dodecanoate transport via vectoral Co-A coupling)
   ATP [cytosol] + CoA [cytosol] + Dodecanoate (n-C12:0) [periplasm] + H+ [periplasm] → AMP [cytosol] + Dodecanoyl-CoA (n-C12:0CoA) [cytosol] + H+ [cytosol] + Diphosphate [cytosol]
   Genes: WP_051228572.1

78. Fatty-acid-CoA ligase (tetradecanoate transport via vectoral Co-A coupling)
   ATP [cytosol] + CoA [cytosol] + H+ [periplasm] + Tetradecanoate (n-C14:0) [periplasm] → AMP [cytosol] + H+ [cytosol] + Diphosphate [cytosol] + Tetradecanoyl-CoA (n-C14:0CoA) [cytosol]
   Genes: WP_051228572.1

79. Fatty-acid-CoA thioesterase (tetradecanoate), EC 3.1.2.2
   H2O + Tetradecanoyl-CoA (n-C14:0CoA) → CoA + H+ + Tetradecanoate (n-C14:0)  (cytosol)
   Genes: WP_026792190.1

80. Fatty-acid-CoA ligase (tetradecenoate transport via vectoral Co-A coupling)
   ATP [cytosol] + CoA [cytosol] + H+ [periplasm] + Tetradecenoate (n-C14:1) [periplasm] → AMP [cytosol] + H+ [cytosol] + Diphosphate [cytosol] + Tetradecenoyl-CoA (n-C14:1CoA) [cytosol]
   Genes: WP_051228572.1

81. Fatty-acid-CoA ligase (hexadecanoate transport via vectoral Co-A coupling)
   ATP [cytosol] + CoA [cytosol] + H+ [periplasm] + Hexadecanoate (n-C16:0) [periplasm] → AMP [cytosol] + H+ [cytosol] + Palmitoyl-CoA (n-C16:0CoA) [cytosol] + Diphosphate [cytosol]
   Genes: WP_051228572.1

82. Fatty-acid-CoA thioesterase (hexadecanoate), EC 3.1.2.22
   H2O + Palmitoyl-CoA (n-C16:0CoA) → CoA + H+ + Hexadecanoate (n-C16:0)  (cytosol)
   Genes: WP_026792190.1

83. Fatty-acid-CoA ligase (hexadecenoate transport via vectoral Co-A coupling)
   ATP [cytosol] + CoA [cytosol] + H+ [periplasm] + Hexadecenoate (n-C16:1) [periplasm] → AMP [cytosol] + H+ [cytosol] + Hexadecenoyl-CoA (n-C16:1CoA) [cytosol] + Diphosphate [cytosol]
   Genes: WP_051228572.1

84. Fatty-acid-CoA thioesterase (hexadecenoate)
   H2O + Hexadecenoyl-CoA (n-C16:1CoA) → CoA + H+ + Hexadecenoate (n-C16:1)  (cytosol)
   Genes: WP_026792190.1

85. Fatty-acid-CoA ligase (octadecanoate transport via vectoral Co-A coupling)
   ATP [cytosol] + CoA [cytosol] + H+ [periplasm] + Octadecanoate (n-C18:0) [periplasm] → AMP [cytosol] + H+ [cytosol] + Diphosphate [cytosol] + Stearoyl-CoA (n-C18:0CoA) [cytosol]
   Genes: WP_051228572.1

86. Fatty-acid-CoA thioesterase (octadecanoate), EC 3.1.2.2
   H2O + Stearoyl-CoA (n-C18:0CoA) → CoA + H+ + Octadecanoate (n-C18:0)  (cytosol)

87. Fatty-acid-CoA ligase (octadecenoate transport via vectoral Co-A coupling)
   ATP [cytosol] + CoA [cytosol] + H+ [periplasm] + Octadecenoate (n-C18:1) [periplasm] → AMP [cytosol] + H+ [cytosol] + Octadecenoyl-CoA (n-C18:1CoA) [cytosol] + Diphosphate [cytosol]
   Genes: WP_051228572.1

88. Fatty-acid-CoA ligase (hexanoate transport via vectoral Co-A coupling)
   ATP [cytosol] + CoA [cytosol] + H+ [periplasm] + Hexanoate (n-C6:0) [periplasm] → AMP [cytosol] + H+ [cytosol] + Hexanoyl-CoA (n-C6:0CoA) [cytosol] + Diphosphate [cytosol]
   Genes: WP_051228572.1

89. Fatty-acid-CoA thioesterase (hexanoate)
   H2O + Hexanoyl-CoA (n-C6:0CoA) → CoA + H+ + Hexanoate (n-C6:0)  (cytosol)

90. Glucosamine-1-phosphate N-acetyltransferase, EC 2.3.1.157
   Acetyl-CoA + D-Glucosamine 1-phosphate → N-Acetyl-D-glucosamine 1-phosphate + CoA + H+  (cytosol)
   Genes: WP_026789718.1 or WP_026792925.1

91. UDP-N-acetylglucosamine diphosphorylase, EC 2.7.7.23
   N-Acetyl-D-glucosamine 1-phosphate + H+ + UTP → Diphosphate + UDP-N-acetyl-D-glucosamine  (cytosol)
   Genes: WP_026789718.1 or WP_026792925.1

92. UDP-N-acetylglucosamine 1-carboxyvinyltransferase, EC 2.5.1.7
   Phosphoenolpyruvate + UDP-N-acetyl-D-glucosamine → Phosphate + UDP-N-acetyl-3-O-(1-carboxyvinyl)-D-glucosamine  (cytosol)
   Genes: WP_026789747.1

93. UDP-N-acetylenolpyruvoylglucosamine reductase, EC 1.3.1.98
   H+ + NADPH + UDP-N-acetyl-3-O-(1-carboxyvinyl)-D-glucosamine → NADP+ + UDP-N-acetylmuramate  (cytosol)
   Genes: WP_026793029.1

94. UDP-N-acetylmuramoyl-L-alanine synthetase, EC 6.3.2.8
   L-Alanine + ATP + UDP-N-acetylmuramate → ADP + H+ + Phosphate + UDP-N-acetylmuramoyl-L-alanine  (cytosol)
   Genes: WP_026793030.1

95. UDP-N-acetylmuramoyl-L-alanyl-D-glutamate synthetase, EC 6.3.2.9
   ATP + D-Glutamate + UDP-N-acetylmuramoyl-L-alanine → ADP + H+ + Phosphate + UDP-N-acetylmuramoyl-L-alanyl-D-glutamate  (cytosol)
   Genes: WP_026793033.1

96. UDP-N-acetylmuramoyl-L-alanyl-D-glutamyl-meso-2,6-diaminopimelate synthetase, EC 6.3.2.13
   Meso-2,6-Diaminoheptanedioate + ATP + UDP-N-acetylmuramoyl-L-alanyl-D-glutamate → ADP + H+ + Phosphate + UDP-N-acetylmuramoyl-L-alanyl-D-gamma-glutamyl-meso-2,6-diaminopimelate  (cytosol)
   Genes: WP_084633367.1

97. Alpha-D-glucose cytidylyltransferase, EC 2.7.7.33
   CTP + D-Glucose 1-phosphate + H+ ⇌ Diphosphate + CDP-glucose  (cytosol)

98. CDP glucose 4 6 dehydratase, EC 4.2.1.45
   CDP-glucose → H2O + CDP-4-dehydro-6-deoxy-D-glucose  (cytosol)

99. CDP 4 dehydro 6 deoxyglucose reductase
   H+ + NADH + CDP-4-dehydro-6-deoxy-D-glucose → H2O + NAD+ + CDP-4-dehydro-3-6-dideoxy-D-glucose  (cytosol)

100. CDP abequose synthase
   H+ + NADH + CDP-4-dehydro-3-6-dideoxy-D-glucose → NAD+ + CDP-abequose  (cytosol)

101. Glucose-1-phosphate thymidylyltransferase, EC 2.7.7.24
   DTTP + D-Glucose 1-phosphate + H+ → DTDPglucose + Diphosphate  (cytosol)
   Genes: WP_026789536.1

102. DTDPglucose 4,6-dehydratase, EC 4.2.1.46
   DTDPglucose → DTDP-4-dehydro-6-deoxy-D-glucose + H2O  (cytosol)
   Genes: WP_026789534.1

103. DTDP-4-dehydrorhamnose 3,5-epimerase, EC 5.1.3.13
   DTDP-4-dehydro-6-deoxy-D-glucose → DTDP-4-dehydro-6-deoxy-L-mannose  (cytosol)

104. DTDP-4-dehydrorhamnose reductase, EC 1.1.1.133
   DTDP-4-dehydro-6-deoxy-L-mannose + H+ + NADPH → DTDP-L-rhamnose + NADP+  (cytosol)

105. UTP-glucose-1-phosphate uridylyltransferase (irreversible), EC 2.7.7.9
   D-Glucose 1-phosphate + H+ + UTP → Diphosphate + UDPglucose  (cytosol)
   Genes: WP_026792682.1 or WP_026792925.1

106. UDPglucose 6-dehydrogenase, EC 1.1.1.22
   H2O + 2 NAD+ + UDPglucose → 3 H+ + 2 NADH + UDP-D-glucuronate  (cytosol)
   Genes: WP_026791412.1 or WP_026792962.1

107. Glutamine-fructose-6-phosphate transaminase, EC 2.6.1.16
   D-Fructose 6-phosphate + L-Glutamine → D-Glucosamine 6-phosphate + L-Glutamate  (cytosol)
   Genes: WP_026790012.1

108. Phosphoglucosamine mutase, EC 5.4.2.10
   D-Glucosamine 1-phosphate ⇌ D-Glucosamine 6-phosphate  (cytosol)
   Genes: WP_026792688.1

109. Glutamate racemase, EC 5.1.1.3
   D-Glutamate ⇌ L-Glutamate  (cytosol)
   Genes: WP_051228845.1

110. Murein D,D-carboxypeptidase (murein5p3p) (periplasm), EC 3.4.16.4
   H2O + Two linked disacharide pentapeptide and tripeptide murein units (uncrosslinked, middle of chain) → D-Alanine + Two linked disacharide tetrapeptide and tripeptide murein units (uncrosslinked, middle of chain)  (extracellular space)
   Genes: WP_084633086.1

111. Myo-inositol 1-phosphatase, EC 3.1.3.25
   H2O + 1D-myo-Inositol 1-phosphate → Myo-Inositol + Phosphate  (cytosol)
   Genes: WP_026792691.1 or WP_084633097.1

112. Murein polymerizing transglycosylase
   2 Undecaprenyl-diphospho-N-acetylmuramoyl-(N-acetylglucosamine)-L-ala-D-glu-meso-2,6-diaminopimeloyl-D-ala-D-ala → 2 H+ + Two linked disacharide pentapeptide murein units (uncrosslinked, middle of chain) + 2 Undecaprenyl diphosphate  (extracellular space)
   Genes: WP_084633005.1

113. Murein crosslinking transpeptidase 1A:(A2pm->D-ala) (periplasm)
   Two linked disacharide pentapeptide murein units (uncrosslinked, middle of chain) → D-Alanine + Two disacharide linked murein units, pentapeptide crosslinked tetrapeptide (A2pm->D-ala) (middle of chain)  (extracellular space)
   Genes: WP_084633005.1

114. Murein D,D-carboxypeptidase (murein5px4p) (periplasm), EC 3.4.16.4
   H2O + Two disacharide linked murein units, pentapeptide crosslinked tetrapeptide (A2pm->D-ala) (middle of chain) → D-Alanine + Two disacharide linked murein units, tetrapeptide corsslinked tetrapeptide (A2pm->D-ala) (middle of chain)  (extracellular space)
   Genes: WP_084633086.1

115. Murein crosslinking transpeptidase 1B:(A2pm->A2pm) (periplasm)
   Two linked disacharide pentapeptide murein units (uncrosslinked, middle of chain) → D-Alanyl-D-alanine + Two disacharide linked murein units, pentapeptide corsslinked tripeptide (A2pm->A2pm) (middle of chain)  (extracellular space)
   Genes: WP_084633005.1

116. Murein D,D-carboxypeptidase (murein5p5p) (periplasm), EC 3.4.16.4
   H2O + Two linked disacharide pentapeptide murein units (uncrosslinked, middle of chain) → D-Alanine + Two linked disacharide pentapeptide and tetrapeptide murein units (uncrosslinked, middle of chain)  (extracellular space)
   Genes: WP_084633086.1

117. Murein D,D-carboxypeptidase (murein5p4p) (periplasm), EC 3.4.16.4
   H2O + Two linked disacharide pentapeptide and tetrapeptide murein units (uncrosslinked, middle of chain) → D-Alanine + Two linked disacharide tetrapeptide murein units (uncrosslinked, middle of chain)  (extracellular space)
   Genes: WP_084633086.1

118. Murein polymerizing transglycosylase 2 (three linked units)
   Two linked disacharide pentapeptide murein units (uncrosslinked, middle of chain) + Undecaprenyl-diphospho-N-acetylmuramoyl-(N-acetylglucosamine)-L-ala-D-glu-meso-2,6-diaminopimeloyl-D-ala-D-ala → H+ + Three linked disacharide pentapeptide murein units (uncrosslinked, middle of chain) + Undecaprenyl diphosphate  (extracellular space)
   Genes: WP_084633005.1

119. Murein crosslinking transpeptidase 1A:(A2pm->D-ala) (periplasm)
   Three linked disacharide pentapeptide murein units (uncrosslinked, middle of chain) → 2 D-Alanine + Three disacharide linked murein units (pentapeptide crosslinked tetrapeptide (A2pm->D-ala) tetrapeptide corsslinked tetrapeptide (A2pm->D-ala)) (middle of chain)  (extracellular space)
   Genes: WP_084633005.1

120. Murein D,D-carboxypeptidase (murein5px4px4p) (periplasm), EC 3.4.16.4
   H2O + Three disacharide linked murein units (pentapeptide crosslinked tetrapeptide (A2pm->D-ala) tetrapeptide corsslinked tetrapeptide (A2pm->D-ala)) (middle of chain) → D-Alanine + Three disacharide linked murein units (tetrapeptide crosslinked tetrapeptide (A2pm->D-ala) & tetrapeptide corsslinked tetrapeptide (A2pm->D-ala)) (middle of chain)  (extracellular space)
   Genes: WP_084633086.1

121. Undecaprenyl-diphosphatase (periplasm)
   H2O + Undecaprenyl diphosphate → H+ + Phosphate + Undecaprenyl phosphate  (extracellular space)
   Genes: WP_026792911.1

122. O-antigen Acetyl-Transferase
   Acetyl-CoA + Undecaprenyl diphosphate galactose-rhamnose-mannose-abequose → CoA + Undecaprenyl diphosphate galactose-rhamnose-mannose-abequose-acetyl  (cytosol)

123. Undecaprenyl-diphosphatase
   H2O + Undecaprenyl diphosphate → H+ + Phosphate + Undecaprenyl phosphate  (cytosol)
   Genes: WP_026792911.1

124. Undecaprenyl phosphate 4-amino-4-deoxy L-arabinose synthase
   Undecaprenyl phosphate + Uridine 5''-diphospho-{beta}-4-deoxy-4-amino-L-arabinose → Undecaprenyl phosphate-4-amino-4-deoxy-L-arabinose + UDP  (cytosol)
   Genes: WP_026791707.1

125. GDP-mannose phyrophosphatase, EC 3.6.1.21
   GDP-D-mannose + H2O → GMP + 2 H+ + D-Mannose 1-phosphate  (cytosol)
   Genes: WP_026789470.1

126. Mannose-1-phosphate guanylyltransferase (GDP), EC 2.7.7.22
   GDP + H+ + D-Mannose 1-phosphate → GDP-D-mannose + Phosphate  (cytosol)
   Genes: WP_026790055.1 or WP_026791414.1 or WP_026792925.1

Genes: WP_026791589.1, WP_036838944.1, WP_026790213.1, WP_026790618.1, WP_026790843.1, WP_026792734.1, WP_026792811.1, WP_051228817.1, WP_026791590.1, WP_026792809.1, WP_036840381.1, WP_026792994.1, WP_026792810.1, WP_026792815.1, WP_026793028.1, WP_026789577.1, WP_026791591.1, WP_026790859.1, WP_026790860.1, WP_026792190.1, WP_051228572.1, WP_026789718.1, WP_026792925.1, WP_026789536.1, WP_026792682.1, WP_026789470.1, WP_026790012.1, WP_051228845.1, WP_026790055.1, WP_026791414.1, WP_084633005.1, WP_084633086.1, WP_026792691.1, WP_084633097.1, WP_026793034.1, WP_026792688.1, WP_026789534.1, WP_084633367.1, WP_026789747.1, WP_026793031.1, WP_026793033.1, WP_026793030.1, WP_026793029.1, WP_026792911.1, WP_026791412.1, WP_026792962.1, WP_026791707.1